EMBL GEMs Pseudonocardia dioxanivorans CB1190: Fatty acid activation
Organism: Pseudonocardia dioxanivorans CB1190
6 reactions and 7 genes.
The model file names no subsystems; reactions are grouped by the subsystem or pathway that their identifiers have in BiGG, VMH, KEGG or MetaCyc, so a group may be only a fragment of its pathway.

1. Fatty acid  CoA ligase  hexadecanoate, EC 6.2.1.3
   ATP + CoA + Hexadecanoate (n-C16:0) → AMP + Palmitoyl-CoA (n-C16:0CoA) + Diphosphate  (cytosol)
   Genes: WP_013672350.1 or WP_013672715.1 or WP_013673044.1 or WP_013673756.1 or WP_013674890.1 or WP_013677472.1 or WP_013677679.1

2. Fatty acid  CoA ligase  hexadecenoate
   ATP + CoA + Hexadecenoate (n-C16:1) → AMP + Hexadecenoyl-CoA (n-C16:1CoA) + Diphosphate  (cytosol)
   Genes: WP_013673044.1 or WP_013673756.1 or WP_013677472.1 or WP_013677679.1

3. Fatty acid  CoA ligase  octadecanoate, EC 6.2.1.3
   ATP + CoA + Octadecanoate (n-C18:0) → AMP + Diphosphate + Stearoyl-CoA (n-C18:0CoA)  (cytosol)
   Genes: WP_013673044.1

4. Fatty acid  CoA ligase  octadecenoate
   ATP + CoA + Octadecenoate (n-C18:1) → AMP + Octadecenoyl-CoA (n-C18:1CoA) + Diphosphate  (cytosol)
   Genes: WP_013673044.1 or WP_013673756.1 or WP_013677472.1 or WP_013677679.1

5. Fatty-acid--CoA ligase
   ATP + CoA + Arachidic acid → AMP + Diphosphate + Arachidyl coenzyme A  (cytosol)
   Genes: WP_013673044.1

6. Fatty-acid--CoA ligase (octanoate), EC 6.2.1.3
   ATP + CoA + Octanoate (n-C8:0) → AMP + Octanoyl-CoA (n-C8:0CoA) + Diphosphate  (cytosol)
   Genes: WP_013673044.1